A KEGG organism pathway
Organism: Lethenteron reissneri (Far Eastern brook lamprey) (Eukaryotes > Animals > other Vertebrates > Jawless fishes)
Projected from a reference pathway through KEGG orthologs, so not all of it need apply to this organism.

[Reaction sequence 1]
Step 1: Lactosylceramide => Lc3Cer. UDP-N-acetyl-D-glucosamine + Lactosylceramide <=> UDP + Lc3Cer (R05971, EC 2.4.1.206). Catalysed by beta-1,3-N-acetylglucosaminyltransferase 5: B3GNT5 (133357621).
Step 2: Lc3Cer => Lc4Cer. UDP-D-galactose + Lc3Cer <=> UDP + Lc4Cer (R06006, EC 2.4.1.86). Catalysed by beta-1,3-galactosyltransferase 2: B3GALT2 (133348584), 133348592.

[Further reactions]
- Lc3Cer => Paragloboside. UDP-D-galactose + Lc3Cer <=> UDP + Paragloboside (R05977, EC 2.4.1.-). Catalysed by beta-1,4-galactosyltransferase 2: 133349825, 133351847, 133351884, 133352045, 133352055.
- Lc4Cer => 3'-isoLM1. CMP-N-acetylneuraminate + Lc4Cer <=> CMP + 3'-isoLM1 (R06153, EC 2.4.3.6). Catalysed by N-acetyllactosaminide alpha-2,3-sialyltransferase (sialyltransferase 6): ST3GAL3 (133351893); beta-galactoside alpha-2,3-sialyltransferase (sialyltransferase 4C): 133355194.
- Lc4Cer => (Gal)3 (Glc)1 (GlcNAc)1 (Cer)1. UDP-D-galactose + Lc4Cer <=> UDP + G00038 (R06169, EC 2.4.1.87). Catalysed by N-acetyllactosaminide 3-alpha-galactosyltransferase: 133354654.
- Paragloboside => nLc5Cer. UDP-N-acetyl-D-glucosamine + Paragloboside <=> UDP + nLc5Cer (R05975, EC 2.4.1.149). Catalysed by N-acetyllactosaminide beta-1,3-N-acetylglucosaminyltransferase: B3GNT2 (133347129); beta-1,3-N-acetylglucosaminyltransferase 3: 133342421, 133350119, 133352502.
- nLc6Cer => nLc7Cer. UDP-N-acetyl-D-glucosamine + nLc6Cer <=> UDP + nLc7Cer (R05974, EC 2.4.1.149). Catalysed by N-acetyllactosaminide beta-1,3-N-acetylglucosaminyltransferase: B3GNT2; beta-1,3-N-acetylglucosaminyltransferase 3: 133342421, 133350119, 133352502.
- nLc6Cer => VI3NeuAc-nLc6Cer. CMP-N-acetylneuraminate + nLc6Cer <=> CMP + VI3NeuAc-nLc6Cer (R06037, EC 2.4.3.6). Catalysed by N-acetyllactosaminide alpha-2,3-sialyltransferase (sialyltransferase 10): 133352631, 133354095, 133356930.
- Paragloboside => IV3Gala-nLc4-Cer. UDP-D-galactose + Paragloboside <=> UDP + IV3Gala-nLc4-Cer (R05978, EC 2.4.1.87). Catalysed by N-acetyllactosaminide 3-alpha-galactosyltransferase: 133354654.
- Paragloboside => Sialyl-3-paragloboside. CMP-N-acetylneuraminate + Paragloboside <=> CMP + Sialyl-3-paragloboside (R06026, EC 2.4.3.6). Catalysed by N-acetyllactosaminide alpha-2,3-sialyltransferase (sialyltransferase 10): 133352631, 133354095, 133356930.
- Sialyl-3-paragloboside => 3',8'-LD1. CMP-N-acetylneuraminate + Sialyl-3-paragloboside <=> CMP + 3',8'-LD1 (R06032, EC 2.4.3.8). Catalysed by alpha-N-acetylneuraminate alpha-2,8-sialyltransferase (sialyltransferase 8A): ST8SIA1 (133351486).

Name of this pathway: Glycosphingolipid biosynthesis - lacto and neolacto series - Lethenteron reissneri (Far Eastern brook lamprey)
KEGG pathway lrj00601
Class: Metabolism > Glycan biosynthesis and metabolism

[Modules complete in this genome]
- Glycosphingolipid biosynthesis, lacto-series, LacCer => Lc4Cer (M00070)
- Glycosphingolipid biosynthesis, neolacto-series, LacCer => nLc4Cer (M00071)
